One subsystem of EMBL GEMs Desulfosporosinus orientis DSM 765, a genome-scale metabolic model of Desulfosporosinus orientis DSM 765: 3 reactions and 4 genes.
The model file names no subsystems; reactions are grouped by the subsystem or pathway that their identifiers have in BiGG, VMH, KEGG or MetaCyc, so a group may be only a fragment of its pathway.

1. Glycolate oxidase, EC 1.1.3.15
   Glycolate + O2 -> Glyoxylate + Hydrogen peroxide  (cytosol)
   Genes: WP_014183601.1 or WP_014184050.1

2. Serine-glyoxilate aminotransferase, EC 2.6.1.45
   Glyoxylate + L-Serine <-> Glycine + Hydroxypyruvate  (cytosol)
   Genes: WP_014183322.1

3. Glycine oxidase, EC 1.4.3.19, 1.4.3.3
   Glycine + H2O + O2 -> Glyoxylate + Hydrogen peroxide + Ammonium  (cytosol)
   Genes: WP_014185039.1

Subsystem: Glyoxylate and dicarboxylate metabolism